Sesquiterpenoid and triterpenoid biosynthesis in Chlorella ohadii
Subsystem of Chlorella Ohadii GEM (fayazsoleymani/c_ohadii_GEM), a genome-scale metabolic model of Chlorella ohadii. It holds 3 reactions and 1 gene.
The model file names no subsystems; reactions are grouped by the subsystem or pathway that their identifiers have in BiGG, VMH, KEGG or MetaCyc, so a group may be only a fragment of its pathway.

1. cucurbitadienol synthase (RXN-12327), EC 5.4.99.33
   (3S)-2,3-epoxy-2,3-dihydrosqualene [endoplasmicReticulum] + 0.000248997 prot_KAI7837900.1 [0] → cucurbitadienol [endoplasmicReticulum]
   Genes: KAI7837939.1
   KEGG R09688

2. camelliol C synthase (RXN-12330), EC 5.4.99.38
   (3S)-2,3-epoxy-2,3-dihydrosqualene [endoplasmicReticulum] + 0.000169092 prot_KAI7837900.1 [0] → camelliol C [endoplasmicReticulum]
   Genes: KAI7837939.1
   KEGG R09713

3. lupan-3beta,20-diol synthase (RXN-12338), EC 4.2.1.128
   (3S)-2,3-epoxy-2,3-dihydrosqualene [endoplasmicReticulum] + H2O [endoplasmicReticulum] + 0.00029769 prot_KAI7837900.1 [0] → lupan-3beta,20-diol [endoplasmicReticulum]
   Genes: KAI7837939.1
   KEGG R09743